Organism: Gossypium arboreum
Source: PlantGSEA

Genes (2):
Cotton_A_14549, Cotton_A_14550

Gene list: TRANSCRIPTION_REGULATOR_HRT
HRT Transcription Regulator
